Organism: Allocoleopsis franciscana PCC 7113, genome GCF_000317515.1 (Cyanobacteriota); 2 of 2 orthologous groups of one pathway present.

- AdhE, Succinate-semialdehyde dehydrogenase (COG1012; EC 1.2.1.16): MIC7113_RS01155 (WP_015180337.1, 492 aa), MIC7113_RS06490 (WP_015181381.1, 899 aa), MIC7113_RS07655 (WP_226883669.1, 465 aa), MIC7113_RS12985 (WP_015182619.1, 990 aa), MIC7113_RS17490 (WP_015183497.1, 455 aa)
- PutA, Proline dehydrogenase (COG0506; EC 1.5.5.2): MIC7113_RS12985 (WP_015182619.1, 990 aa)

Pathway or system: Proline degradation.
